A KEGG organism pathway
Organism: Microvirgula aerodenitrificans (Prokaryotes > Bacteria > Betaproteobacteria > Microvirgula)
The steps and any description are KEGG's general ones. This genome's genes are matched to them by orthology.

Reaction sequence 1 (genes listed for only part of it):
Step 1: Hydroxyproline <=> cis-4-Hydroxy-D-proline (R03296, EC 5.1.1.8). Catalysed by 4-hydroxyproline epimerase: DAI18_15590.
Step 2: cis-4-Hydroxy-D-proline => 1-Pyrroline-4-hydroxy-2-carboxylate. Reaction R11428. No gene is listed for this step.
Step 3: 1-Pyrroline-4-hydroxy-2-carboxylate => 2,5-Dioxopentanoate. 1-Pyrroline-4-hydroxy-2-carboxylate + H2O <=> 2,5-Dioxopentanoate + Ammonia (R02280, EC 3.5.4.22). Catalysed by 1-pyrroline-4-hydroxy-2-carboxylate deaminase: DAI18_15585.
Step 4: 2,5-Dioxopentanoate => 2-Oxoglutarate. Reaction R00264. No gene is listed for this step.

Further reactions:
  L-Alanine <=> D-Alanine (R00401, EC 5.1.1.1). Catalysed by alanine racemase: alr (DAI18_09245).
  D-Alanine => D-Alanyl-D-alanine. ATP + 2 D-Alanine <=> ADP + Orthophosphate + D-Alanyl-D-alanine (R01150, EC 6.3.2.4). Catalysed by D-alanine-D-alanine ligase: DAI18_05195.
  D-Alanine => O-D-Alanyl-poly(ribitol phosphate). ATP + D-Alanine + Poly(ribitol phosphate) <=> AMP + Diphosphate + O-D-Alanyl-poly(ribitol phosphate) (R02718, EC 6.1.1.13). Catalysed by D-alanine--poly(phosphoribitol) ligase subunit 1: DAI18_16845; D-alanine--poly(phosphoribitol) ligase subunit 2: DAI18_16840.
  L-Aspartate <=> D-Aspartate (R00491, EC 5.1.1.13). Catalysed by aspartate racemase: DAI18_08080.
  D-Glutamate => UDP-N-acetylmuramoyl-L-alanyl-D-glutamate. ATP + UDP-N-acetylmuramoyl-L-alanine + D-Glutamate <=> ADP + Orthophosphate + UDP-N-acetylmuramoyl-L-alanyl-D-glutamate (R02783, EC 6.3.2.9). Catalysed by UDP-N-acetylmuramoylalanine--D-glutamate ligase: DAI18_05215.
  L-Glutamate <=> D-Glutamate (R00260, EC 5.1.1.3). Catalysed by glutamate racemase: DAI18_10200.
  L-Ornithine <=> D-Ornithine (R00672, EC 5.1.1.12). Catalysed by ornithine racemase: DAI18_12650.
  D-Phenylalanine => Phenylpyruvate. D-Phenylalanine + H2O + Quinone <=> Phenylpyruvate + Ammonia + Hydroquinone (R01374, EC 1.4.5.1). Catalysed by D-amino-acid dehydrogenase: DAI18_00685, DAI18_03670.
  L-Proline <=> D-Proline (R01255, EC 5.1.1.4). Catalysed by proline racemase: DAI18_10295.
  LL-2,6-Diaminoheptanedioate <=> meso-2,6-Diaminoheptanedioate (R02735, EC 5.1.1.7). Catalysed by diaminopimelate epimerase: DAI18_15865.
  meso-2,6-Diaminoheptanedioate => L-Lysine. meso-2,6-Diaminoheptanedioate <=> L-Lysine + CO2 (R00451, EC 4.1.1.20). Catalysed by diaminopimelate decarboxylase: lysA (DAI18_06465).

This pathway is D-Amino acid metabolism - Microvirgula aerodenitrificans.
KEGG pathway maer00470
Class: Metabolism > Metabolism of other amino acids
